Organism: Lentibacillus cibarius. Proteins placed by automatic annotation (unreviewed entries).

Sub-pathway: UDP from UMP (UMPK route)
Step 1 of 1: UMP kinase (EC 2.7.4.22). Genes: pyrH (FH966_12385, A0A549YKL4)
  UMP + ATP = UDP + ADP [RHEA:24400]

Sub-pathway: CTP from UDP
Step 2 of 2: CTP synthase (glutamine hydrolyzing) (EC 6.3.4.2). Genes: pyrG (FH966_03165, A0A549YG30)
  UTP + L-glutamine + ATP + H2O = CTP + L-glutamate + ADP + phosphate + 2 H(+) [RHEA:26426]
  L-glutamine + H2O = L-glutamate + NH4(+) [RHEA:15889]
  UTP + NH4(+) + ATP = CTP + ADP + phosphate + 2 H(+) [RHEA:16597]

Pathway: CTP biosynthesis via de novo pathway (pyrimidine metabolism) in Lentibacillus cibarius.
